Methylerythritol phosphate pathway

Organism: Aegilops tauschii
Source: Plant Reactome R-ATA-1119464; GO: isopentenyl diphosphate biosynthetic process, methylerythritol phosphate pathway (GO:0019288)

Inferred computationally, by protein orthology, from the curated rice pathway; names of forms and residue numbers follow that pathway's proteins.

Part of: Cofactor biosyntheses

Steps, following the curated links (steps without a link are placed after those that make their inputs):

(1) 1-deoxy-D-xylulose-5-phosphate synthase
Equation: GA3P + PYR → 1-deoxy-D-xylulose 5-phosphate + CO2
Location: plastid stroma
Catalyst: 1-deoxy-D-xylulose-5-phosphate synthase, 1-deoxy-D-xylulose-5-phosphate synthase activity (EC 2.2.1.7)
Where:
  GA3P = D-glyceraldehyde 3-phosphate(2-)
  PYR = pyruvate
  1-deoxy-D-xylulose-5-phosphate synthase = any of LOC109746849, Homologues of transketolase (LOC_OS07G09190.1)
  Homologues of transketolase (LOC_OS07G09190.1) = any of LOC109769827, LOC109749471

(2) 2-C-methyl-D-erythritol-4-phosphate+NADP+->1-deoxy-D-xylulose 5-phosphate+NADPH
Equation: 1-deoxy-D-xylulose 5-phosphate + NADPH → 2-C-methyl-D-erythritol-4-phosphate + NADP+
Location: plastid stroma
Catalyst: Homologues of 1-deoxy-D-xylulose 5-phosphate reductoisomerase (LOC_OS01G01710.1), 1-deoxy-D-xylulose-5-phosphate reductoisomerase activity (EC 1.1.1.267)
Where:
  2-C-methyl-D-erythritol-4-phosphate = 2-C-methyl-D-erythritol 4-(dihydrogen phosphate)
  Homologues of 1-deoxy-D-xylulose 5-phosphate reductoisomerase (LOC_OS01G01710.1) = any of AET3Gv20000300, LOC109732441
Follows, from another pathway: 1-deoxy-D-xylulose-5-phosphate synthase (in Pyridoxal 5'-phosphate biosynthesis)
Leads to: step 3

(3) 2-C-methyl-D-erythritol 4-phosphate cytidylyltransferase
Equation: 2-C-methyl-D-erythritol-4-phosphate + CTP → 4-(cytidine 5'-diphospho)-2-C-methyl-D-erythritol + PPi
Location: plastid stroma
Catalyst: AET3Gv20902200, 2-C-methyl-D-erythritol 4-phosphate cytidylyltransferase activity (EC 2.7.7.60)
Where:
  4-(cytidine 5'-diphospho)-2-C-methyl-D-erythritol = 4-CDP-2-C-methyl-D-erythritol
Leads to: step 4

(4) 4-(cytidine 5'-diphospho)-2-C-methyl-D-erythritol kinase
Equation: 4-(cytidine 5'-diphospho)-2-C-methyl-D-erythritol + ATP → 2-phospho-4-(cytidine 5'-diphospho)-2-C-methyl-D-erythritol + ADP
Location: plastid stroma
Catalyst: LOC109785156, 4-(cytidine 5'-diphospho)-2-C-methyl-D-erythritol kinase activity (EC 2.7.1.148)
Where:
  2-phospho-4-(cytidine 5'-diphospho)-2-C-methyl-D-erythritol = 4-CDP-2-C-methyl-D-erythritol 2-phosphate
Leads to: step 5

(5) 2-C-methyl-D-erythritol 2,4-cyclodiphosphate synthase
Equation: 2-phospho-4-(cytidine 5'-diphospho)-2-C-methyl-D-erythritol → 2-C-methyl-D-erythritol-2,4-cyclodiphosphate + cytidine 5'-monophosphate
Location: plastid stroma
Catalyst: 2-C-methyl-D-erythritol 2,4-cyclodiphosphate synthase., 2-C-methyl-D-erythritol 2,4-cyclodiphosphate synthase activity (EC 4.6.1.12)
Where:
  2-C-methyl-D-erythritol-2,4-cyclodiphosphate = 2-C-methyl-D-erythritol 2,4-cyclic diphosphate
  2-C-methyl-D-erythritol 2,4-cyclodiphosphate synthase. = any of LOC109780119, LOC109785833
Leads to: step 6

(6) 1-hydroxy-2-methyl-2-(E)-butenyl 4-diphosphate+H2O+a protein disulfide->2-C-methyl-D-erythritol-2,4-cyclodiphosphate+a protein dithiol
Equation: 2-C-methyl-D-erythritol-2,4-cyclodiphosphate + a protein dithiol → 1-hydroxy-2-methyl-2-(E)-butenyl 4-diphosphate + a protein disulfide + H2O
Location: plastid stroma
Catalyst: AET6Gv20568700, oxidoreductase activity, acting on CH or CH2 groups, disulfide as acceptor (EC 1.17.4)
Where:
  a protein dithiol = protein dithiol
  1-hydroxy-2-methyl-2-(E)-butenyl 4-diphosphate = (2E)-4-hydroxy-3-methylbut-2-en-1-yl diphosphate
  a protein disulfide = protein disulfide

(7) 1-hydroxy-2-methyl-2-(E)-butenyl 4-diphosphate+NAD(P)H+H+->delta3-isopentenyl-PP+NAD(P)++H2O
Equation: 1-hydroxy-2-methyl-2-(E)-butenyl 4-diphosphate + NAD(P)H + H+ → IPPP + H2O + NAD(P)+
Location: plastid stroma
Catalyst: AET4Gv20129800, 4-hydroxy-3-methylbut-2-enyl diphosphate reductase activity (EC 1.17.7.4)
Where:
  NAD(P)H = any of NADH, NADPH
  IPPP = isopentenyl diphosphate(3-)
  NAD(P)+ = any of NAD+, NADP+
Leads to: step 8
Leads on, in another pathway, to: isopentenyl-diphosphate delta-isomerase (in Mevalonate pathway)

(8) Isopentenyl-diphosphate delta-isomerase
Equation: IPPP → DMAPP
Location: plastid stroma
Where:
  DMAPP = prenyl diphosphate
Follows, from another pathway: diphosphomevalonate decarboxylase (in Mevalonate pathway)

(9) 1-hydroxy-2-methyl-2-(E)-butenyl 4-diphosphate+NAD(P)H+H+->dimethylallyl-PP+NAD(P)++H2O
Equation: 1-hydroxy-2-methyl-2-(E)-butenyl 4-diphosphate + NAD(P)H + H+ → DMAPP + NAD(P)+ + H2O
Location: plastid stroma
Catalyst: AET4Gv20129800, 4-hydroxy-3-methylbut-2-enyl diphosphate reductase activity (EC 1.17.7.4)

Participating genes (11): AET3Gv20000300, AET3Gv20902200, AET4Gv20129800, AET6Gv20568700, LOC109732441, LOC109746849, LOC109749471, LOC109769827, LOC109780119, LOC109785156, LOC109785833